# Biotin metabolism - Gemella sanguinis
KEGG pathway gsa00780
Organism: Gemella sanguinis (Prokaryotes > Bacteria > Bacilli > Gemella)
Projected from a reference pathway through KEGG orthologs, so not all of it need apply to this organism.
Only part of this genome's gene assignments is listed here.
Class: Metabolism > Metabolism of cofactors and vitamins

[Reactions]
  3-Hydroxyglutaryl-[acp] methyl ester => Enoylglutaryl-[acp] methyl ester. 3-Hydroxyglutaryl-[acp] methyl ester <=> Enoylglutaryl-[acp] methyl ester + H2O (R10117, EC 4.2.1.59). Catalysed by 3-hydroxyacyl-[acyl-carrier-protein] dehydratase: fabZ (FOC50_04290).
  3-Hydroxypimeloyl-[acp] methyl ester => Enoylpimeloyl-[acp] methyl ester. 3-Hydroxypimeloyl-[acp] methyl ester <=> Enoylpimeloyl-[acp] methyl ester + H2O (R10121, EC 4.2.1.59). Catalysed by 3-hydroxyacyl-[acyl-carrier-protein] dehydratase: fabZ.
